Clusters of the STRING functional association network
Organism: Neptuniibacter caesariensis
Each line gives the genes, then the name.

EAR60386.1 (Hypothetical transcriptional regulator); EAR60387.1 (COG1280 Putative threonine efflux protein); EAR60973.1 (4-hydroxyphenylacetate catabolism regulatory protein HpaA); EAR59971.1 (COG0664 cAMP-binding proteins - catabolite gene activator and regulato); EAR61181.1 (COG3160 Regulator of sigma D); EAR62677.1 (Transcriptional regulator, AraC family protein); EAR62687.1 (Transcriptional regulator, AraC family protein); EAR62710.1 (Transcriptional regulator, AraC family protein); EAR62762.1 (COG0568 DNA-directed RNA polymerase, sigma subunit (sigma70/sigma32)); rpoS (RNA polymerase sigma factor RpoS); EAR60461.1 (COG1280 Putative threonine efflux protein); EAR60462.1 (Transcriptional regulator, AraC/XylS family protein); EAR62151.1 (COG2207 AraC-type DNA-binding domain-containing proteins); EAR61261.1 (Hypothetical protein); EAR61262.1 (Transcriptional regulator, AraC family protein); EAR61263.1 (Hypothetical protein); EAR60176.1 (Transcriptional regulator, AraC family protein); EAR60177.1 (Alkylhydroperoxidase AhpD family core domain protein); EAR60178.1 (Hypothetical protein); EAR60188.1 (Hypothetical protein); EAR60189.1 (Probable hydrolase); EAR61534.1 (Putative transcription regulator protein); EAR60734.1 (COG0568 DNA-directed RNA polymerase, sigma subunit (sigma70/sigma32)); EAR62281.1 (AraC-family transcriptional regulator); EAR62390.1 (methylated-DNA--protein-cysteine methyltransferase); EAR62424.1 (COG2207 AraC-type DNA-binding domain-containing proteins); rpoD (RNA polymerase sigma factor); EAR60096.1 (COG2378 Predicted transcriptional regulator); EAR60097.1 (Hypothetical protein); EAR60100.1 (Probable methyltransferase/methylase) -> Helix_turn_helix, arabinose operon control protein, and Sigma-70, region 4
EAR60386.1 (Hypothetical transcriptional regulator); EAR60387.1 (COG1280 Putative threonine efflux protein); EAR60973.1 (4-hydroxyphenylacetate catabolism regulatory protein HpaA); EAR59971.1 (COG0664 cAMP-binding proteins - catabolite gene activator and regulato); EAR61181.1 (COG3160 Regulator of sigma D); EAR62677.1 (Transcriptional regulator, AraC family protein); EAR62687.1 (Transcriptional regulator, AraC family protein); EAR62710.1 (Transcriptional regulator, AraC family protein); EAR62762.1 (COG0568 DNA-directed RNA polymerase, sigma subunit (sigma70/sigma32)); rpoS (RNA polymerase sigma factor RpoS); EAR60461.1 (COG1280 Putative threonine efflux protein); EAR60462.1 (Transcriptional regulator, AraC/XylS family protein); EAR62151.1 (COG2207 AraC-type DNA-binding domain-containing proteins); EAR60188.1 (Hypothetical protein); EAR60189.1 (Probable hydrolase); EAR61534.1 (Putative transcription regulator protein); EAR60734.1 (COG0568 DNA-directed RNA polymerase, sigma subunit (sigma70/sigma32)); EAR62281.1 (AraC-family transcriptional regulator); EAR62390.1 (methylated-DNA--protein-cysteine methyltransferase); EAR62424.1 (COG2207 AraC-type DNA-binding domain-containing proteins); rpoD (RNA polymerase sigma factor); EAR60096.1 (COG2378 Predicted transcriptional regulator); EAR60097.1 (Hypothetical protein); EAR60100.1 (Probable methyltransferase/methylase) -> Helix_turn_helix, arabinose operon control protein, and Sigma-70, region 4
EAR60973.1 (4-hydroxyphenylacetate catabolism regulatory protein HpaA); EAR59971.1 (COG0664 cAMP-binding proteins - catabolite gene activator and regulato); EAR61181.1 (COG3160 Regulator of sigma D); EAR62677.1 (Transcriptional regulator, AraC family protein); EAR62687.1 (Transcriptional regulator, AraC family protein); EAR62710.1 (Transcriptional regulator, AraC family protein); EAR62762.1 (COG0568 DNA-directed RNA polymerase, sigma subunit (sigma70/sigma32)); rpoS (RNA polymerase sigma factor RpoS); EAR62151.1 (COG2207 AraC-type DNA-binding domain-containing proteins); EAR60188.1 (Hypothetical protein); EAR60189.1 (Probable hydrolase); EAR61534.1 (Putative transcription regulator protein); EAR60734.1 (COG0568 DNA-directed RNA polymerase, sigma subunit (sigma70/sigma32)); EAR62281.1 (AraC-family transcriptional regulator); EAR62390.1 (methylated-DNA--protein-cysteine methyltransferase); EAR62424.1 (COG2207 AraC-type DNA-binding domain-containing proteins); rpoD (RNA polymerase sigma factor) -> Helix_turn_helix, arabinose operon control protein, and Sigma-70, region 4
EAR60973.1 (4-hydroxyphenylacetate catabolism regulatory protein HpaA); EAR62677.1 (Transcriptional regulator, AraC family protein); EAR62710.1 (Transcriptional regulator, AraC family protein); EAR62762.1 (COG0568 DNA-directed RNA polymerase, sigma subunit (sigma70/sigma32)); rpoS (RNA polymerase sigma factor RpoS); EAR62390.1 (methylated-DNA--protein-cysteine methyltransferase) -> Cupin domain, and Sigma-70, region 4
EAR62687.1 (Transcriptional regulator, AraC family protein); EAR62151.1 (COG2207 AraC-type DNA-binding domain-containing proteins); EAR61534.1 (Putative transcription regulator protein); EAR62281.1 (AraC-family transcriptional regulator); EAR62424.1 (COG2207 AraC-type DNA-binding domain-containing proteins) -> Helix_turn_helix, arabinose operon control protein
EAR60357.1 (Hypothetical protein); EAR60360.1 (COG0324 tRNA delta(2)-isopentenylpyrophosphate transferase); hfq (RNA-binding protein Hfq); EAR60362.1 (Probable GTP-binding protein); EAR60363.1 (COG0330 Membrane protease subunits, stomatin/prohibitin homologs); EAR60364.1 (COG0330 Membrane protease subunits, stomatin/prohibitin homologs); EAR60983.1 (Hypothetical protein); EAR62600.1 (Hypothetical protein); tsaD (Putative O-sialoglycoprotein endopeptidase); EAR59867.1 (poly(A) polymerase); EAR59767.1 (Cell division protein FtsH) -> Mixed, incl. tRNA threonylcarbamoyladenosine modification, and Prohibitin homologues
EAR60360.1 (COG0324 tRNA delta(2)-isopentenylpyrophosphate transferase); hfq (RNA-binding protein Hfq); EAR60362.1 (Probable GTP-binding protein); EAR60363.1 (COG0330 Membrane protease subunits, stomatin/prohibitin homologs); EAR60364.1 (COG0330 Membrane protease subunits, stomatin/prohibitin homologs); EAR59767.1 (Cell division protein FtsH) -> Mixed, incl. Prohibitin homologues, and ATP-dependent peptidase activity
EAR60634.1 (COG4392 Predicted membrane protein); EAR60635.1 (AzlC family protein); EAR60636.1 (Putative transcriptional regulator, AraC/XylS family protein); EAR60637.1 (Sensory box protein); EAR60638.1 (COG3915 Uncharacterized protein conserved in bacteria) -> Mixed, incl. L-amino acid transport, and AraC-like ligand binding domain
EAR61970.1 (Transcriptional regulator, AraC family protein); EAR61971.1 (Hypothetical protein); EAR61972.1 (Glyoxalase/bleomycin resistance protein/dioxygenase); EAR61265.1 (Hypothetical protein); EAR61266.1 (Hypothetical protein) -> Glyoxalase/Bleomycin resistance protein/Dioxygenase superfamily, and Arabinose-binding domain of AraC transcription regulator, N-term
EAR60940.1 (Hypothetical protein); ttcA (Hypothetical protein); EAR60942.1 (COG4977 Transcriptional regulator containing an amidase domain and an ); EAR60943.1 (Putative drug transport transmembrane protein); EAR60944.1 (Hypothetical protein) -> Mixed, incl. PP-loop family, and Glutathione hydrolase complex
EAR61627.1 (Hypothetical protein); EAR61628.1 (DSBA oxidoreductase); EAR61629.1 (COG0477 Permeases of the major facilitator superfamily); EAR61631.1 (Hypothetical protein); EAR61632.1 (Hypothetical protein); EAR61633.1 (Transcriptional Regulator, AraC family protein) -> Mixed, incl. Steroid degradation, and 2-hydroxychromene-2-carboxylate isomerase activity
EAR59622.1 (Hypothetical protein); EAR59623.1 (Membrane protein, putative); EAR59624.1 (Acetyltransferase (GNAT) family protein); EAR59625.1 (Hypothetical protein); EAR59626.1 (Hypothetical protein); EAR59627.1 (Hypothetical protein); EAR59628.1 (Hypothetical protein); EAR59629.1 (Hypothetical protein); EAR59630.1 (Hypothetical protein); EAR59963.1 (ThiJ/PfpI family protein); EAR60182.1 (Hypothetical protein); EAR59587.1 (Hypothetical protein); EAR59588.1 (Hypothetical protein); EAR59590.1 (Hypothetical protein); EAR59592.1 (Hypothetical protein); EAR59593.1 (COG1335 Amidases related to nicotinamidase); EAR59830.1 (Hypothetical protein) -> Mixed, incl. Acetyltransferase (GNAT) domain, and EamA-like transporter family
EAR59624.1 (Acetyltransferase (GNAT) family protein); EAR59625.1 (Hypothetical protein); EAR59626.1 (Hypothetical protein); EAR59627.1 (Hypothetical protein); EAR59628.1 (Hypothetical protein); EAR59629.1 (Hypothetical protein); EAR59630.1 (Hypothetical protein) -> Mixed, incl. Acetyltransferase (GNAT) domain, and Monooxygenase
EAR59622.1 (Hypothetical protein); EAR59963.1 (ThiJ/PfpI family protein); EAR59592.1 (Hypothetical protein); EAR59593.1 (COG1335 Amidases related to nicotinamidase); EAR59830.1 (Hypothetical protein) -> Mixed, incl. Protein of unknown function (DUF2889), and Isochorismatase family
EAR60302.1 (COG0583 Transcriptional regulator); EAR60304.1 (Acetyltransferase, GNAT family protein); EAR63024.1 (Hypothetical protein); EAR63025.1 (RimI protein); EAR60183.1 (Putative L-proline 4-hydroxylase); EAR60184.1 (Ectoine synthase); EAR60185.1 (COG0160 4-aminobutyrate aminotransferase and related aminotransferases); EAR60186.1 (Putative L-2,4-diaminobutyrate acetyltransferase); EAR60187.1 (Transcriptional regulatory protein, MarR family protein); EAR59514.1 (Transcriptional regulatory protein, MarR family protein) -> Mixed, incl. Ectoine biosynthetic process, and Acetyltransferase (GNAT) family
EAR60183.1 (Putative L-proline 4-hydroxylase); EAR60184.1 (Ectoine synthase); EAR60185.1 (COG0160 4-aminobutyrate aminotransferase and related aminotransferases); EAR60186.1 (Putative L-2,4-diaminobutyrate acetyltransferase); EAR60187.1 (Transcriptional regulatory protein, MarR family protein) -> Ectoine biosynthetic process, and 2-oxoglutarate-dependent dioxygenase activity
EAR59707.1 (Hypothetical protein); EAR60308.1 (Hypothetical protein); EAR60309.1 (COG1309 Transcriptional regulator); EAR60310.1 (Hypothetical protein); EAR60317.1 (COG1946 Acyl-CoA thioesterase); EAR60318.1 (Transcriptional regulator, MarR family protein); EAR60368.1 (Hypothetical protein); EAR60384.1 (Hypothetical protein); EAR60385.1 (osmC-like family protein); EAR59946.1 (Hypothetical protein); EAR59960.1 (Hypothetical protein); EAR59962.1 (COG1182 Acyl carrier protein phosphodiesterase); EAR61854.1 (COG3816 Uncharacterized protein conserved in bacteria); EAR61943.1 (Hypothetical protein); EAR61650.1 (Probable regulatory protein, MarR family protein); EAR61651.1 (Probable regulator protein pecM); EAR61652.1 (COG0778 Nitroreductase); EAR61822.1 (Hypothetical protein); EAR61823.1 (COG1309 Transcriptional regulator); EAR61824.1 (Outer membrane protein RomA); EAR61826.1 (Transcriptional regulator, MarR family protein); EAR61827.1 (Hypothetical protein); EAR62515.1 (Pyridoxamine 5'-phosphate oxidase/oxidoreductase, NAD-dependent); EAR63109.1 (Hypothetical protein); EAR63110.1 (Hypothetical protein); EAR63111.1 (Hydrolase); EAR63113.1 (Transcription regulator, TetR family protein); EAR60476.1 (Hypothetical protein); EAR61288.1 (Probable Transcription regulator, LysR family protein); EAR62258.1 (COG3650 Predicted membrane protein); EAR62259.1 (Transcriptional regulator, TetR family protein); EAR62369.1 (Hypothetical protein); EAR62370.1 (COG3825 Uncharacterized protein conserved in bacteria); EAR62447.1 (Hypothetical protein); EAR62448.1 (Transcriptional regulator, TetR family protein); EAR62449.1 (Putative alkylhydroperoxidase AhpD family core domain protein); EAR62450.1 (Activator of photopigment and puc expression); EAR60825.1 (Hypothetical protein); EAR60826.1 (COG1309 Transcriptional regulator) -> Mixed, incl. Bacterial regulatory proteins, tetR family, and Helix_turn_helix multiple antibiotic resistance protein
EAR59707.1 (Hypothetical protein); EAR60308.1 (Hypothetical protein); EAR60309.1 (COG1309 Transcriptional regulator); EAR60310.1 (Hypothetical protein); EAR60317.1 (COG1946 Acyl-CoA thioesterase); EAR60318.1 (Transcriptional regulator, MarR family protein); EAR60368.1 (Hypothetical protein); EAR60384.1 (Hypothetical protein); EAR60385.1 (osmC-like family protein); EAR59962.1 (COG1182 Acyl carrier protein phosphodiesterase); EAR61854.1 (COG3816 Uncharacterized protein conserved in bacteria); EAR62515.1 (Pyridoxamine 5'-phosphate oxidase/oxidoreductase, NAD-dependent); EAR63109.1 (Hypothetical protein); EAR63110.1 (Hypothetical protein); EAR63111.1 (Hydrolase); EAR63113.1 (Transcription regulator, TetR family protein); EAR61288.1 (Probable Transcription regulator, LysR family protein); EAR62258.1 (COG3650 Predicted membrane protein); EAR62259.1 (Transcriptional regulator, TetR family protein); EAR62369.1 (Hypothetical protein); EAR62370.1 (COG3825 Uncharacterized protein conserved in bacteria); EAR62447.1 (Hypothetical protein); EAR62448.1 (Transcriptional regulator, TetR family protein); EAR62449.1 (Putative alkylhydroperoxidase AhpD family core domain protein); EAR62450.1 (Activator of photopigment and puc expression) -> Mixed, incl. Bacterial regulatory proteins, tetR family, and Oxidoreductase activity, acting on peroxide as acceptor
EAR59707.1 (Hypothetical protein); EAR60317.1 (COG1946 Acyl-CoA thioesterase); EAR60318.1 (Transcriptional regulator, MarR family protein); EAR60368.1 (Hypothetical protein); EAR60384.1 (Hypothetical protein); EAR60385.1 (osmC-like family protein); EAR61854.1 (COG3816 Uncharacterized protein conserved in bacteria); EAR63109.1 (Hypothetical protein); EAR63110.1 (Hypothetical protein); EAR63111.1 (Hydrolase); EAR63113.1 (Transcription regulator, TetR family protein); EAR61288.1 (Probable Transcription regulator, LysR family protein); EAR62369.1 (Hypothetical protein); EAR62370.1 (COG3825 Uncharacterized protein conserved in bacteria) -> Mostly uncharacterized, incl. Serine aminopeptidase, S33, and Putative zinc- or iron-chelating domain
EAR59707.1 (Hypothetical protein); EAR60385.1 (osmC-like family protein); EAR63109.1 (Hypothetical protein); EAR63110.1 (Hypothetical protein); EAR63111.1 (Hydrolase); EAR63113.1 (Transcription regulator, TetR family protein) -> Mixed, incl. Serine aminopeptidase, S33, and Putative zinc- or iron-chelating domain
EAR60317.1 (COG1946 Acyl-CoA thioesterase); EAR60318.1 (Transcriptional regulator, MarR family protein); EAR60368.1 (Hypothetical protein); EAR61854.1 (COG3816 Uncharacterized protein conserved in bacteria); EAR61288.1 (Probable Transcription regulator, LysR family protein); EAR62369.1 (Hypothetical protein); EAR62370.1 (COG3825 Uncharacterized protein conserved in bacteria) -> Mixed, incl. acyl-CoA hydrolase activity, and Methyltransferase small domain
EAR60308.1 (Hypothetical protein); EAR60309.1 (COG1309 Transcriptional regulator); EAR60310.1 (Hypothetical protein); EAR59962.1 (COG1182 Acyl carrier protein phosphodiesterase); EAR62515.1 (Pyridoxamine 5'-phosphate oxidase/oxidoreductase, NAD-dependent); EAR62258.1 (COG3650 Predicted membrane protein); EAR62259.1 (Transcriptional regulator, TetR family protein); EAR62447.1 (Hypothetical protein); EAR62448.1 (Transcriptional regulator, TetR family protein); EAR62449.1 (Putative alkylhydroperoxidase AhpD family core domain protein); EAR62450.1 (Activator of photopigment and puc expression) -> Mixed, incl. Bacterial regulatory proteins, tetR family, and Coenzyme F420 binding
EAR59962.1 (COG1182 Acyl carrier protein phosphodiesterase); EAR62515.1 (Pyridoxamine 5'-phosphate oxidase/oxidoreductase, NAD-dependent); EAR62447.1 (Hypothetical protein); EAR62448.1 (Transcriptional regulator, TetR family protein); EAR62449.1 (Putative alkylhydroperoxidase AhpD family core domain protein); EAR62450.1 (Activator of photopigment and puc expression) -> Mixed, incl. Coenzyme F420 binding, and Photoreceptor activity
EAR60308.1 (Hypothetical protein); EAR60309.1 (COG1309 Transcriptional regulator); EAR60310.1 (Hypothetical protein); EAR62258.1 (COG3650 Predicted membrane protein); EAR62259.1 (Transcriptional regulator, TetR family protein) -> Bacterial regulatory proteins, tetR family, and EamA-like transporter family
EAR59946.1 (Hypothetical protein); EAR59960.1 (Hypothetical protein); EAR61943.1 (Hypothetical protein); EAR61650.1 (Probable regulatory protein, MarR family protein); EAR61651.1 (Probable regulator protein pecM); EAR61652.1 (COG0778 Nitroreductase); EAR61822.1 (Hypothetical protein); EAR61823.1 (COG1309 Transcriptional regulator); EAR61824.1 (Outer membrane protein RomA); EAR61826.1 (Transcriptional regulator, MarR family protein); EAR61827.1 (Hypothetical protein); EAR60476.1 (Hypothetical protein); EAR60825.1 (Hypothetical protein); EAR60826.1 (COG1309 Transcriptional regulator) -> Mixed, incl. Helix_turn_helix multiple antibiotic resistance protein, and Bacterial regulatory proteins, tetR family
EAR59946.1 (Hypothetical protein); EAR59960.1 (Hypothetical protein); EAR61943.1 (Hypothetical protein); EAR61650.1 (Probable regulatory protein, MarR family protein); EAR61651.1 (Probable regulator protein pecM); EAR61652.1 (COG0778 Nitroreductase); EAR60476.1 (Hypothetical protein) -> Mixed, incl. Domain of unknown function (DUF1330), and Nitrogen utilization
EAR61822.1 (Hypothetical protein); EAR61823.1 (COG1309 Transcriptional regulator); EAR61824.1 (Outer membrane protein RomA); EAR61826.1 (Transcriptional regulator, MarR family protein); EAR61827.1 (Hypothetical protein); EAR60825.1 (Hypothetical protein); EAR60826.1 (COG1309 Transcriptional regulator) -> Mixed, incl. Lactone metabolic process, and Domain of unknown function (DUF4442)
EAR61887.1 (Hypothetical protein); EAR61889.1 (COG0286 Type I restriction-modification system methyltransferase subun); EAR61890.1 (COG0732 Restriction endonuclease S subunits); EAR61891.1 (COG0610 Type I site-specific restriction-modification system, R (restr); EAR61785.1 (Hypothetical protein); EAR61200.1 (COG1055 Na+/H+ antiporter NhaD and related arsenite permeases); EAR61201.1 (Hypothetical protein); EAR62696.1 (Hypothetical transcriptional regulator, ArsR family protein); EAR62697.1 (COG0701 Predicted permeases); EAR59571.1 (Arsenical pump membrane protein, putative); EAR59572.1 (Uncharacterized protein, 4-oxalocrotonate tautomerase-like protein); EAR59573.1 (COG3779 Uncharacterized protein conserved in bacteria); EAR59902.1 (Arsenical resistance operon repressor); EAR59905.1 (Putative transporter); EAR59906.1 (Hypothetical protein); EAR59907.1 (GGDEF family protein); EAR61642.1 (COG1733 Predicted transcriptional regulators); EAR61643.1 (Oxidoreductase, short-chain dehydrogenase/reductase family protein); EAR61644.1 (Hypothetical protein) -> Mixed, incl. Defense response, and Helix_turn_helix, Arsenical Resistance Operon Repressor
EAR61887.1 (Hypothetical protein); EAR61889.1 (COG0286 Type I restriction-modification system methyltransferase subun); EAR61890.1 (COG0732 Restriction endonuclease S subunits); EAR61891.1 (COG0610 Type I site-specific restriction-modification system, R (restr); EAR61785.1 (Hypothetical protein); EAR62696.1 (Hypothetical transcriptional regulator, ArsR family protein); EAR62697.1 (COG0701 Predicted permeases); EAR59571.1 (Arsenical pump membrane protein, putative); EAR59572.1 (Uncharacterized protein, 4-oxalocrotonate tautomerase-like protein); EAR59573.1 (COG3779 Uncharacterized protein conserved in bacteria); EAR61642.1 (COG1733 Predicted transcriptional regulators); EAR61643.1 (Oxidoreductase, short-chain dehydrogenase/reductase family protein); EAR61644.1 (Hypothetical protein) -> Mixed, incl. Defense response, and NAD(P)H-binding
EAR61785.1 (Hypothetical protein); EAR62696.1 (Hypothetical transcriptional regulator, ArsR family protein); EAR62697.1 (COG0701 Predicted permeases); EAR61642.1 (COG1733 Predicted transcriptional regulators); EAR61643.1 (Oxidoreductase, short-chain dehydrogenase/reductase family protein); EAR61644.1 (Hypothetical protein) -> Mixed, incl. NAD(P)H-binding , and ChrR Cupin-like domain
EAR61200.1 (COG1055 Na+/H+ antiporter NhaD and related arsenite permeases); EAR61201.1 (Hypothetical protein); EAR59902.1 (Arsenical resistance operon repressor); EAR59905.1 (Putative transporter); EAR59906.1 (Hypothetical protein); EAR59907.1 (GGDEF family protein) -> Mixed, incl. rRNA catabolic process, and Citrate transporter
EAR59693.1 (Hypothetical protein); EAR60021.1 (Hypothetical protein); EAR60022.1 (DTW domain protein); EAR61675.1 (Hypothetical protein); EAR61716.1 (COG0589 Universal stress protein UspA and related nucleotide-binding p); EAR61717.1 (Hypothetical protein); EAR61718.1 (COG4728 Uncharacterized protein conserved in bacteria); EAR61173.1 (Hypothetical protein); EAR61175.1 (Hypothetical protein); EAR62774.1 (Periplasmic protein cpxP, putative); EAR63038.1 (COG3492 Uncharacterized protein conserved in bacteria); EAR60121.1 (COG0251 Putative translation initiation inhibitor, yjgF family); EAR60122.1 (Hypothetical protein); EAR60623.1 (Thioesterase family protein); EAR59687.1 (COG3782 Uncharacterized protein conserved in bacteria); uvrC (Excinuclease ABC subunit C); EAR59834.1 (HAD-superfamily hydrolase subfamily IA); EAR59835.1 (Hypothetical protein); EAR59837.1 (Hypothetical protein); EAR59838.1 (COG3139 Uncharacterized protein conserved in bacteria); EAR59839.1 (COG0596 Predicted hydrolases or acyltransferases (alpha/beta hydrolase); EAR59840.1 (COG0705 Uncharacterized membrane protein (homolog of Drosophila rhombo); EAR59841.1 (COG0639 Diadenosine tetraphosphatase and related serine/threonine prot); EAR59843.1 (COG2515 1-aminocyclopropane-1-carboxylate deaminase); EAR59844.1 (Hypothetical protein); EAR62249.1 (Hypothetical protein); EAR59460.1 (COG1385 Uncharacterized protein conserved in bacteria); EAR60816.1 (Hypothetical protein); EAR60817.1 (Hypothetical protein); EAR60818.1 (Intracellular septation protein A); EAR60819.1 (COG2350 Uncharacterized protein conserved in bacteria); EAR59769.1 (COG1534 Predicted RNA-binding protein containing KH domain, possibly r); EAR61487.1 (Thiopurine S-methyltransferase) -> Mostly uncharacterized, incl. ncRNA processing, and Yip1 domain
EAR59693.1 (Hypothetical protein); EAR60021.1 (Hypothetical protein); EAR60022.1 (DTW domain protein); EAR61675.1 (Hypothetical protein); EAR61716.1 (COG0589 Universal stress protein UspA and related nucleotide-binding p); EAR61717.1 (Hypothetical protein); EAR61718.1 (COG4728 Uncharacterized protein conserved in bacteria); EAR61173.1 (Hypothetical protein); EAR61175.1 (Hypothetical protein); EAR60121.1 (COG0251 Putative translation initiation inhibitor, yjgF family); EAR60122.1 (Hypothetical protein); EAR59687.1 (COG3782 Uncharacterized protein conserved in bacteria); uvrC (Excinuclease ABC subunit C); EAR59834.1 (HAD-superfamily hydrolase subfamily IA); EAR59835.1 (Hypothetical protein); EAR59837.1 (Hypothetical protein); EAR59838.1 (COG3139 Uncharacterized protein conserved in bacteria); EAR59839.1 (COG0596 Predicted hydrolases or acyltransferases (alpha/beta hydrolase); EAR59840.1 (COG0705 Uncharacterized membrane protein (homolog of Drosophila rhombo); EAR59841.1 (COG0639 Diadenosine tetraphosphatase and related serine/threonine prot); EAR59843.1 (COG2515 1-aminocyclopropane-1-carboxylate deaminase); EAR59844.1 (Hypothetical protein); EAR59460.1 (COG1385 Uncharacterized protein conserved in bacteria); EAR59769.1 (COG1534 Predicted RNA-binding protein containing KH domain, possibly r); EAR61487.1 (Thiopurine S-methyltransferase) -> Mostly uncharacterized, incl. Yip1 domain, and RNA capping
EAR59693.1 (Hypothetical protein); EAR61716.1 (COG0589 Universal stress protein UspA and related nucleotide-binding p); EAR61717.1 (Hypothetical protein); EAR61718.1 (COG4728 Uncharacterized protein conserved in bacteria); EAR59834.1 (HAD-superfamily hydrolase subfamily IA); EAR59835.1 (Hypothetical protein); EAR59837.1 (Hypothetical protein); EAR59838.1 (COG3139 Uncharacterized protein conserved in bacteria); EAR59839.1 (COG0596 Predicted hydrolases or acyltransferases (alpha/beta hydrolase); EAR59840.1 (COG0705 Uncharacterized membrane protein (homolog of Drosophila rhombo); EAR59841.1 (COG0639 Diadenosine tetraphosphatase and related serine/threonine prot); EAR59843.1 (COG2515 1-aminocyclopropane-1-carboxylate deaminase); EAR59844.1 (Hypothetical protein); EAR59460.1 (COG1385 Uncharacterized protein conserved in bacteria); EAR59769.1 (COG1534 Predicted RNA-binding protein containing KH domain, possibly r); EAR61487.1 (Thiopurine S-methyltransferase) -> Mostly uncharacterized, incl. RNA capping, and Alpha/beta hydrolase family
